CTP biosynthesis via de novo pathway in Piedraia hortae CBS 480.64

Class: Pyrimidine metabolism. Proteins placed by automatic annotation (unreviewed entries).

Sub-pathway: CTP from UDP
Step 2 of 2: CTP synthase (glutamine hydrolyzing) (EC 6.3.4.2). Genes: K470DRAFT_262873 (A0A6A7C6K4)
  UTP + L-glutamine + ATP + H2O = CTP + L-glutamate + ADP + phosphate + 2 H(+) [RHEA:26426]
